EMBL GEMs Helicobacter jaachi MIT 09 6949: Cysteine Metabolism
Organism: Helicobacter jaachi MIT 09 6949
10 reactions and 11 genes.
The model file names no subsystems; reactions are grouped by the subsystem or pathway that their identifiers have in BiGG, VMH, KEGG or MetaCyc, so a group may be only a fragment of its pathway.

1. Alanyl aminopeptidase (cys-gly), EC 3.4.13.18
   Cys-Gly + H2O -> L-Cysteine + Glycine  (cytosol)
   Genes: WP_034354569.1 or WP_034354669.1

2. Cysteine synthase  Thiosulfate, EC 2.5.1.47, 2.5.1.49, 4.2.99.8
   O-Acetyl-L-serine + Reduced thioredoxin + Thiosulfate <-> Acetate + L-Cysteine + H+ + Sulfite + Oxidized thioredoxin  (cytosol)
   Genes: WP_034352099.1

3. Cysteine Desulfhydrase, EC 4.4.1.8
   L-Cysteine + H2O -> Hydrogen sulfide + Ammonium + Pyruvate  (cytosol)
   Genes: WP_034356382.1

4. Cysteine synthase, EC 2.5.1.65
   O-Acetyl-L-serine + Hydrogen sulfide -> Acetate + L-Cysteine + H+  (cytosol)
   Genes: WP_034352099.1 or WP_034356379.1

5. Cysteine synthase, EC 2.5.1.47, 2.5.1.65
   O-Acetyl-L-serine + Hydrogen sulfide -> Acetate + L-Cysteine  (cytosol)
   Genes: WP_034352099.1

6. 3',5'-bisphosphate nucleotidase, EC 3.1.3.7
   H2O + Adenosine 3',5'-bisphosphate -> AMP + Phosphate  (cytosol)

7. Sulfate adenyltransferase, EC 2.7.7.4
   ATP + GTP + H2O + Sulfate -> Adenosine 5'-phosphosulfate + GDP + Phosphate + Diphosphate  (cytosol)
   Genes: WP_034356082.1

8. Adenylyl-sulfate kinase, EC 2.7.1.25
   Adenosine 5'-phosphosulfate + ATP -> ADP + H+ + 3'-Phosphoadenylyl sulfate  (cytosol)
   Genes: WP_034356068.1 or WP_034356695.1

9. Serine O-acetyltransferase, EC 2.3.1.30
   Acetyl-CoA + L-Serine <-> O-Acetyl-L-serine + CoA  (cytosol)
   Genes: WP_081946264.1 or WP_081946298.1

10. O-acetyl-L-serine sulfhydrylase, EC 2.5.1.47
   O-Acetyl-L-serine + Thiosulfate -> Acetate + S-Sulfo-L-cysteine  (cytosol)
   Genes: WP_034352099.1 or WP_034352155.1

Genes: WP_034356068.1, WP_034356695.1, WP_034352099.1, WP_034354569.1, WP_034354669.1, WP_034356382.1, WP_034356379.1, WP_034356082.1, WP_081946264.1, WP_081946298.1, WP_034352155.1